Organism: Streptomyces resistomycificus. Proteins placed by automatic annotation (unreviewed entries).

Member: purine-nucleoside phosphorylase (EC 2.4.2.1). Genes: ADK37_22340 (A0A0L8L621)
  a purine D-ribonucleoside + phosphate = a purine nucleobase + alpha-D-ribose 1-phosphate [RHEA:19805]
Member: purine-nucleoside phosphorylase (EC 2.4.2.1). Genes: ADK37_01795 (A0A0L8LYU1)
  a purine 2'-deoxy-D-ribonucleoside + phosphate = a purine nucleobase + 2-deoxy-alpha-D-ribose 1-phosphate [RHEA:36431]

Pathway: purine nucleoside salvage (purine metabolism) in Streptomyces resistomycificus.
